# Bacterial chemotaxis - Gluconobacter thailandicus
KEGG pathway gti02030
Organism: Gluconobacter thailandicus (Prokaryotes > Bacteria > Alphaproteobacteria > Gluconobacter)
Derived from the reference map by orthology, which does not show that the pathway is active here.
Class: Cellular Processes > Cell motility

Interactions and regulation (reference wiring, genes placed by orthology)
Key: -> activation, -| inhibition, => induced expression, =| repressed expression, --- binding, -+- dissociation, ..> indirect effect, -/- lost interaction, ... state change.
FXF46_08135 [cheA] -> FXF46_08130 [cheY]/FXF46_08155 [cheY]; FXF46_08150 [cheB] (phosphorylation)
FXF46_08150 [cheB] -> FXF46_01215 [mcp] group (FXF46_01215 [mcp], FXF46_04165 [mcp], FXF46_08120 [mcp], FXF46_13600 [mcp]) (demethylation, inhibition)
FXF46_01215 [mcp] group -> the complex of FXF46_08140 [cheW] + FXF46_08135 [cheA]
FXF46_08130 [cheY]/FXF46_08155 [cheY] ..> the complex of fliN + fliM + fliG
FXF46_08145 [cheR] -> FXF46_01215 [mcp] group (methylation, inhibition)
fliN -| FXF46_08130 [cheY]/FXF46_08155 [cheY] (dephosphorylation)
D-Ribose -> FXF46_02540 [rbsB]/FXF46_06635 [rbsB]/FXF46_12670 [rbsB]

Genes
FXF46_01215: methyl-accepting chemotaxis protein [K03406]
FXF46_04165: globin-coupled sensor protein [K03406]
FXF46_08120: methyl-accepting chemotaxis protein [K03406]
FXF46_13600: HAMP domain-containing protein [K03406]
FXF46_02540: substrate-binding domain-containing protein [K10439]
FXF46_06635: substrate-binding domain-containing protein [K10439]
FXF46_12670: sugar ABC transporter substrate-binding protein [K10439]
FXF46_08135: chemotaxis protein CheA [K03407; EC 2.7.13.3]
FXF46_08140: purine-binding chemotaxis protein CheW [K03408]
FXF46_08130: response regulator [K03413]
FXF46_08155: response regulator [K03413]
FXF46_08150: chemotaxis response regulator protein-glutamate methylesterase [K03412; EC 3.1.1.61, 3.5.1.44]
FXF46_08145: chemotaxis protein CheR [K00575; EC 2.1.1.80]
fliG (FXF46_01750): flagellar motor switch protein FliG [K02410]
fliM (FXF46_03790): flagellar motor switch protein FliM [K02416]
fliN (FXF46_01740): flagellar motor switch protein FliN [K02417]
